Vesicle trafficking > post-Golgi trafficking > target membrane fusion > membrane fusion complexes > Qb-type SNARE components > GOS-group component
Chara braunii, MapMan bin assignment (PLAZA 5.0)

Identifier: 22.3.5.1.2.3
Parent bin: Vesicle trafficking > post-Golgi trafficking > target membrane fusion > membrane fusion complexes > Qb-type SNARE components

Genes assigned to this bin (1):
- CBR_g20431
